EMBL GEMs Calditerrivibrio nitroreducens DSM 19672: Cysteine Metabolism
Organism: Calditerrivibrio nitroreducens DSM 19672
9 reactions and 11 genes.
The model file names no subsystems; reactions are grouped by the subsystem or pathway that their identifiers have in BiGG, VMH, KEGG or MetaCyc, so a group may be only a fragment of its pathway.

1. Alanyl aminopeptidase (cys-gly), EC 3.4.13.18
   Cys-Gly + H2O -> L-Cysteine + Glycine  (cytosol)
   Genes: WP_013450584.1 or WP_013450744.1 or WP_013451183.1

2. Cysteine desulfurase
   L-Cysteine -> L-Alanine + Sulfur  (cytosol)
   Genes: WP_013450744.1

3. Cysteine transaminase, EC 2.6.1.3
   2-Oxoglutarate + L-Cysteine <-> L-Glutamate + Mercaptopyruvate  (cytosol)
   Genes: WP_013450207.1

4. 3',5'-bisphosphate nucleotidase, EC 3.1.3.7
   H2O + Adenosine 3',5'-bisphosphate -> AMP + Phosphate  (cytosol)
   Genes: WP_013450758.1

5. Sulfate adenyltransferase, EC 2.7.7.4
   ATP + GTP + H2O + Sulfate -> Adenosine 5'-phosphosulfate + GDP + Phosphate + Diphosphate  (cytosol)
   Genes: WP_013451655.1

6. Adenylyl-sulfate kinase, EC 2.7.1.25
   Adenosine 5'-phosphosulfate + ATP -> ADP + H+ + 3'-Phosphoadenylyl sulfate  (cytosol)
   Genes: WP_041723855.1

7. Serine O-acetyltransferase, EC 2.3.1.30
   Acetyl-CoA + L-Serine <-> O-Acetyl-L-serine + CoA  (cytosol)
   Genes: WP_013450742.1

8. Cysteine synthase, EC 2.5.1.65
   O-Acetyl-L-serine + Hydrogen sulfide -> Acetate + L-Cysteine + H+  (cytosol)
   Genes: WP_013450564.1 or WP_013450565.1

9. O-acetyl-L-serine sulfhydrylase, EC 2.5.1.47
   O-Acetyl-L-serine + Thiosulfate -> Acetate + S-Sulfo-L-cysteine  (cytosol)
   Genes: WP_013451899.1

Genes: WP_041723855.1, WP_013450584.1, WP_013450744.1, WP_013451183.1, WP_013450758.1, WP_013450564.1, WP_013450565.1, WP_013450207.1, WP_013451655.1, WP_013450742.1, WP_013451899.1